Corynebacterium-Pseudopelargi (paromita98/RECONSTRUCTION-OF-GENOME-SCALE-METABOLIC-MODEL): 4-nitrotoluene degradation II
Organism: Corynebacterium pseudopelargi
5 reactions and 5 genes.

reaction | equation | compartment | EC | gene rule | PMID
4-Oxalocrotonate carboxy-lyase | H+ + 4-Oxalocrotonate → CO2 + Oxopent-4-enoate | cytosol | 4.1.1.77 | - | -
2-Aminomuconate semialdehyde:NAD+ 6-oxidoreductase | H2O + NAD + 2-Aminomuconate semialdehyde ⇌ 3 H+ + NADH + o-Aminomuconate | cytosol | 1.2.1.32 | NZ_CP033898_1_149869_148412 or NZ_CP033898_1_1668525_1667101 or NZ_CP033898_1_1733831_1732392 or NZ_CP033898_1_1740708_1742141 or NZ_CP033898_1_743720_742254 | -
2-hydroxy-5-methyl-cis,cis-muconic semialdehyde:NAD+ 6-oxidoreductase | H2O + NAD + 2-Hydroxy-5-methyl-cis,cis-muconic semialdehyde ⇌ 2 H+ + NADH + 2-Hydroxy-5-methyl-cis,cis-muconate | cytosol | 1.2.1.32 | NZ_CP033898_1_149869_148412 or NZ_CP033898_1_1668525_1667101 or NZ_CP033898_1_1733831_1732392 or NZ_CP033898_1_1740708_1742141 or NZ_CP033898_1_743720_742254 | -
2-Oxo-5-methyl-cis-muconate carboxy-lyase | H+ + 2-Oxo-5-methyl-cis-muconate → CO2 + 2-Hydroxy-cis-hex-2,4-dienoate | cytosol | 4.1.1.77 | - | -
4-oxalocrotonate carboxy-lyase | H+ + (2Z)-5-oxohex-2-enedioate → CO2 + 2-keto-4-pentenoate | cytosol | 4.1.1.77 | - | -

Genes: NZ_CP033898_1_149869_148412, NZ_CP033898_1_1668525_1667101, NZ_CP033898_1_1733831_1732392, NZ_CP033898_1_1740708_1742141, NZ_CP033898_1_743720_742254